Organism: Macaca mulatta

Receptors in cell-cell communication lists:
1. APP (Amyloid-beta precursor protein (Fragment)): listed by ConnectomeDB2025; inferred from the human pair; PMID 34515635
2. FZD1: listed by ConnectomeDB2025; inferred from the human pair; PMID 25605717
3. FZD2: listed by ConnectomeDB2025; inferred from the human pair; PMID 19910923, 25605717, 9389482
4. FZD3: listed by ConnectomeDB2025; inferred from the human pair; PMID 39174501
5. FZD4: listed by ConnectomeDB2025; inferred from the human pair; PMID 10990458, 25605717, 27458145, 28546512
6. FZD5: listed by ConnectomeDB2025; inferred from the human pair; PMID 11092808, 25605717, 35295855, 37014927, 9054360
7. FZD6: listed by ConnectomeDB2025; inferred from the human pair; PMID 21665003, 24873871, 39174501
8. FZD7: listed by ConnectomeDB2025; inferred from the human pair; PMID 10990458, 25605717
9. FZD8: listed by ConnectomeDB2025; inferred from the human pair; PMID 20093360, 25605717
10. FZD9: listed by ConnectomeDB2025; inferred from the human pair; PMID 27402827
11. LRP5: listed by ConnectomeDB2025; inferred from the human pair; PMID 35295855
12. LRP6: listed by ConnectomeDB2025; inferred from the human pair; PMID 19056682
13. MCAM: listed by ConnectomeDB2025; inferred from the human pair; PMID 24335906
14. PTK7: listed by ConnectomeDB2025; inferred from the human pair; PMID 26499793
15. ROR1: listed by ConnectomeDB2025; inferred from the human pair; PMID 18287027
16. ROR2: listed by ConnectomeDB2025; inferred from the human pair; PMID 12839624, 16602827, 38780011, 39229119
17. RYK: listed by ConnectomeDB2025; inferred from the human pair; PMID 16723543, 29930766, 33178184
18. TLR2 (Toll-like receptor 2): listed by ConnectomeDB2025; inferred from the human pair; PMID 31098409
19. TLR4: listed by ConnectomeDB2025; inferred from the human pair; PMID 31098409
20. TMEM67: listed by ConnectomeDB2025; inferred from the human pair; PMID 26035863
21. VANGL2: listed by ConnectomeDB2025; inferred from the human pair; PMID 21316585

Ligand: WNT5A